A KEGG organism pathway
Organism: Patella vulgata (common limpet) (Eukaryotes > Animals > other Protostomes > Mollusks)
Derived from the reference map by orthology, which does not show that the pathway is active here.
Only part of this genome's gene assignments is listed here.

[Genes]
  126811959: 20S proteasome subunit alpha 6 [K02725; EC 3.4.25.1]
  126822654: 20S proteasome subunit alpha 2 [K02726; EC 3.4.25.1]
  126822134: 20S proteasome subunit alpha 7 [K02727; EC 3.4.25.1]
  126818808: 20S proteasome subunit alpha 3 [K02728; EC 3.4.25.1]
  126815566: 20S proteasome subunit alpha 5 [K02729; EC 3.4.25.1]
  126821132: 20S proteasome subunit alpha 1 [K02730; EC 3.4.25.1]
  126814465: proteasome subunit alpha type-7 [K02731; EC 3.4.25.1]
  126808414: 20S proteasome subunit beta 6 [K02732; EC 3.4.25.1]
  126819057: 20S proteasome subunit beta 4 [K02734; EC 3.4.25.1]
  126831482: 20S proteasome subunit beta 3 [K02735; EC 3.4.25.1]
  126818322: 20S proteasome subunit beta 7 [K02736; EC 3.4.25.1]
  126827142: 20S proteasome subunit beta 5 [K02737; EC 3.4.25.1]
  126828888: 20S proteasome subunit beta 1 [K02738; EC 3.4.25.1]
  126808667: 20S proteasome subunit beta 2 [K02739; EC 3.4.25.1]
  126824364: 26S proteasome regulatory subunit N1 [K03028]
  126816686: 26S proteasome regulatory subunit N10 [K03029]
  126824907: 26S proteasome regulatory subunit N11 [K03030]
  126820815: 26S proteasome regulatory subunit N12 [K03031]
  126828354: 26S proteasome regulatory subunit N2 [K03032]
  126821641: 26S proteasome regulatory subunit N3 [K03033]
  126811827: 26S proteasome regulatory subunit N5 [K03035]
  126807892: 26S proteasome regulatory subunit N6 [K03036]
  126828810: 26S proteasome regulatory subunit N7 [K03037]
  126814494: 26S proteasome regulatory subunit N8 [K03038]
  126808651: 26S proteasome regulatory subunit N9 [K03039]
  126827078: 26S proteasome regulatory subunit T1 [K03061]
  126820441: 26S proteasome regulatory subunit T2 [K03062]
  126822523: 26S proteasome regulatory subunit T3 [K03063]
  126821623: 26S proteasome regulatory subunit T4 [K03064]
  126817110: 26S proteasome regulatory subunit T5 [K03065]
  126831748: 26S proteasome regulatory subunit T6 [K03066]
  126822582: 26S proteasome regulatory subunit N13 [K06691]
  126830268: 26S proteasome regulatory subunit N4 [K06693]
  126832239: proteasome activator subunit 3 (PA28 gamma) [K06698]
  126820862: proteasome inhibitor subunit 1 (PI31) [K06700]
  126830650: proteasome maturation protein [K11599]

The pathway described above: Proteasome - Patella vulgata (common limpet)
KEGG pathway pvul03050
Class: Genetic Information Processing > Folding, sorting and degradation
